MapMan bin: Chromatin organisation > nucleosome remodeling > other chromatin remodeling activities > Rad54-like group
Species: Eragrostis curvula
Database: MapMan bin assignment (PLAZA 5.0)
Identifier: 12.4.8.1
Parent bin: Chromatin organisation > nucleosome remodeling > other chromatin remodeling activities
Child terms with annotated genes: Chromatin organisation > nucleosome remodeling > other chromatin remodeling activities > Rad54-like group > chromatin remodeling factor (RAD54) (1); Chromatin organisation > nucleosome remodeling > other chromatin remodeling activities > Rad54-like group > chromatin remodeling factor (ATRX) (1)

Chromatin organisation > nucleosome remodeling > other chromatin remodeling activities > Rad54-like group > chromatin remodeling factor (RAD54) (1):
EJB05_20152

Chromatin organisation > nucleosome remodeling > other chromatin remodeling activities > Rad54-like group > chromatin remodeling factor (ATRX) (1):
EJB05_22097
